EMBL GEMs Leptospira santarosai serovar Shermani str LT 821: genome-scale metabolic model of Leptospira santarosai serovar Shermani str LT 821
Built automatically with CarveMe from the RefSeq genome (Machado et al. 2018, PMID 30192979).

The model has 1286 reactions, 995 metabolites and 553 genes. Metabolites by compartment: cytosol 722, periplasm 152, extracellular space 121.
The model file names no subsystems; reactions are grouped by the subsystem or pathway that their identifiers have in BiGG, VMH, KEGG or MetaCyc, so a group may be only a fragment of its pathway.

Subsystems (reactions, genes):
- Glycerophospholipid metabolism: 123, 19
- Exchange and demand reactions: 123, 0
- Cofactor and Prosthetic Group Biosynthesis: 112, 89
- Nucleotide Salvage Pathway: 77, 48
- Transport, Inner Membrane: 66, 17
- Cell Envelope Biosynthesis: 63, 31
- Lipopolysaccharide Biosynthesis / Recycling: 57, 27
- Transport, Outer Membrane Porin: 50, 5
- Membrane Lipid Metabolism: 48, 18
- Alternate Carbon Metabolism: 43, 37
- Transport: 42, 20
- Transport, extracellular: 28, 12
- Arginine and proline metabolism: 27, 23
- Purine and Pyrimidine Biosynthesis: 25, 23
- Inorganic Ion Transport and Metabolism: 23, 15
- Tyrosine, Tryptophan, and Phenylalanine Metabolism: 19, 22
- Lysine metabolism: 16, 5
- Valine, leucine, and isoleucine metabolism: 16, 12
- Murein Recycling: 15, 11
- Reactions with no subsystem: 14, 10
- Glycolysis / Gluconeogenesis: 14, 17
- Methionine Metabolism: 13, 12
- Transport, Outer Membrane: 11, 3
- Cysteine Metabolism: 11, 15
- Threonine and Lysine Metabolism: 11, 11
- Murein Biosynthesis: 10, 8
- Oxidative Phosphorylation: 10, 8
- Citric Acid Cycle: 9, 13
- Histidine metabolism: 9, 11
- Vitamins and Cofactor Biosynthesis: 9, 6
- Folate Metabolism: 8, 6
- Amino acids and related molecules: 8, 8
- 4 hydroxyphenylacetate catabolism: 7, 3
- Glycine and Serine Metabolism: 7, 8
- Energy Metabolism: 6, 6
- Pentose phosphate pathway: 6, 6
- Lipids: 5, 2
- Pyruvate metabolism: 5, 5
- Alanine and Aspartate Metabolism: 5, 8
- Carbohydrates and related molecules: 5, 3
- Anaplerotic Reactions: 5, 4
- PHAs Metabolism: 4, 1
- Nucleotides and nucleic acids: 4, 4
- Pyrimidine metabolism: 4, 2
- Polyprenyl Metabolism: 4, 1
- Methylglyoxal Metabolism: 4, 5
- Lysine biosynthesis: 3, 2
- TCA cycle: 3, 5
- Redox Metabolism: 3, 2
- Other Amino Acid Metabolism: 3, 3
- Membrane bioenergetics: 3, 1
- Valine, leucine and isoleucine degradation: 3, 4
- Fructose and mannose metabolism: 3, 3
- Phosphate and sulfur: 3, 1
- Central Metabolism: 3, 6
- Nitrogen metabolism: 3, 2
- Glycine, serine, alanine, and threonine metabolism: 3, 2
- Fatty Acid Degradation: 2, 2
- Propanoate metabolism: 2, 3
- Nucleotide Metabolism: 2, 2
- Nucleotides: 2, 3
- Glycerolipid metabolism: 2, 2
- Alternate Carbon and Nitrogen source, Amines and Polyamines Metabolism: 2, 1
- Purine metabolism: 2, 0
- Riboflavin metabolism: 2, 2
- Photosynthesis: 2, 1
- Glyoxylate and dicarboxylate metabolism: 2, 2
- Glyoxylate Metabolism: 2, 1
- Glutathione metabolism: 2, 2
- Terpenoid backbone biosynthesis: 2, 2
- Amino Acid Metabolism: 2, 3
- NAD Metabolism: 2, 2
- Biomass and maintenance functions: 2, 4
- Gluconeogenesis: 2, 1
- Respiration: 2, 2
- Aromatic Compound degradation: 2, 1
- Aromatic Compounds Degradation, B Ketoadipate pathway: 1, 0
- Benzoate degradation: 1, 1
- Aminosugars metabolism: 1, 0
- Transport of unknown mechanism: 1, 0
- Purine metabolism (De novo): 1, 2
- Ubiquinone Biosynthesis: 1, 1
- Sulfur metabolism: 1, 1
- Coenzymes and prosthetic groups: 1, 1
- Folate biosynthesis: 1, 1
- Fatty acid activation: 1, 2
- Fatty acid synthesis: 1, 0
- Glycine, serine and threonine metabolism: 1, 0
- One carbon pool by folate: 1, 2
- Membrane Metabolism: 1, 0
- Glutamate metabolism: 1, 1
- Butanoate metabolism: 1, 1
- Tyrosine metabolism: 1, 1
- Citrate cycle (TCA cycle): 1, 1
- Starch and sucrose metabolism: 1, 1
- Inositol phosphate metabolism: 1, 0
- 1 2 Propanediol Catabolism: 1, 0
- Other: 1, 0
- Nitrite metabolism: 1, 1
- Fatty Acid Metabolism: 1, 0
- Vitamin B6 metabolism: 1, 1
- Pyridoxine Metabolism: 1, 1
- Secondary transporters: 1, 0
- Glycogen and sucrose metabolism: 1, 1
- Oxidoreduction of electron transfer metabolites: 1, 1
- Sulfur Cysteine and methionine metabolism: 1, 1
- Cofactor and Prosthetic Group Metabolism: 1, 3
- Thiamine metabolism: 1, 0
- Tryptophan metabolism: 1, 3
- Aminosugar metabolism: 1, 1

Biomass reaction Biomass reaction: 0.000215957 10-Formyltetrahydrofolate + 0.497466 L-Alanine + 0.000215957 S-Adenosyl-L-methionine + 0.286451 L-Arginine + 0.233442 L-Asparagine + 0.233442 L-Aspartate + 52.4155 ATP + 0.00504062 Calcium + 0.00504062 Chloride + 0.000557809 Coenzyme A + 9.68419e-05 Co2+ + 0.129292 CTP + 0.000686609 Cu2+ + 0.0886878 L-Cysteine + 0.0253397 DATP + 0.0261638 DCTP + 0.0261638 DGTP + 0.0253397 DTTP + 0.000215957 Flavin adenine dinucleotide oxidized + 0.00650293 Fe2+ + 0.00756142 Fe3+ + 0.254849 L-Glutamine + 0.254849 L-Glutamate + 0.59329 Glycine + 0.208303 GTP + 47.0666 H2O + 0.0917461 L-Histidine + 0.281354 L-Isoleucine + 0.189029 Potassium + 0.436303 L-Leucine + 0.332324 L-Lysine + 0.148832 L-Methionine + 0.00840103 Magnesium + 0.000215957 5,10-Methylenetetrahydrofolate + 0.000669178 Mn2+ + 9.68419e-05 Menaquinol 8 + 0.00177318 Nicotinamide adenine dinucleotide + 0.000432883 Nicotinamide adenine dinucleotide phosphate + 0.179414 L-Phenylalanine + 0.214074 L-Proline + 0.000215957 Pyridoxal 5'-phosphate + 0.000215957 Riboflavin + 0.208977 L-Serine + 0.004201 Sulfate + 0.000215957 5,6,7,8-Tetrahydrofolate + 0.000215957 Thiamine diphosphate + 0.245675 L-Threonine + 0.0550478 L-Tryptophan + 0.133541 L-Tyrosine + 0.0968419 Undecaprenyl-diphospho-N-acetylmuramoyl-(N-acetylglucosamine)-L-ala-D-glu-meso-2,6-diaminopimeloyl-D-ala-D-ala + 0.139553 UTP + 0.409798 L-Valine + 0.000330231 Zinc => 52.2462 ADP + 52.2462 H+ + 52.242 Phosphate + 0.749462 Diphosphate